Pathway: Ubiquinone and other terpenoid-quinone biosynthesis - Streptomyces castrisilvae
KEGG pathway scat00130
Organism: Streptomyces castrisilvae (Prokaryotes > Bacteria > Actinomycetota > Streptomyces)
Projected from a reference pathway through KEGG orthologs, so not all of it need apply to this organism.
Only part of this genome's gene assignments is listed here.
Class: Metabolism > Metabolism of cofactors and vitamins

[Menaquinone biosynthesis, modified futalosine pathway (module M00931, partly present)]
Step 1: Chorismate => 3-[(1-Carboxyvinyl)oxy]benzoate. Chorismate <=> 3-[(1-Carboxyvinyl)oxy]benzoate + H2O (R10666, EC 4.2.1.151). Catalysed by chorismate dehydratase: P8A18_20090.
Step 2: 3-[(1-Carboxyvinyl)oxy]benzoate => 6-Amino-6-deoxyfutalosine. S-Adenosyl-L-methionine + 3-[(1-Carboxyvinyl)oxy]benzoate + H2O <=> 6-Amino-6-deoxyfutalosine + L-Methionine + HCO3- (R10667, EC 2.5.1.120). Catalysed by aminodeoxyfutalosine synthase: mqnE (P8A18_14010), mqnE (P8A18_33850).
Step 3: 6-Amino-6-deoxyfutalosine => Dehypoxanthine futalosine. Reaction R10668.
Step 4: Dehypoxanthine futalosine => Cyclic dehypoxanthine futalosine. Dehypoxanthine futalosine + S-Adenosyl-L-methionine <=> Cyclic dehypoxanthine futalosine + 5'-Deoxyadenosine + L-Methionine (R08588, EC 1.21.98.1). Catalysed by cyclic dehypoxanthinyl futalosine synthase: mqnC (P8A18_20100), mqnC (P8A18_33835).
Step 5: Cyclic dehypoxanthine futalosine => 1,4-Dihydroxy-6-naphthoate. Cyclic dehypoxanthine futalosine <=> 1,4-Dihydroxy-6-naphthoate + Glycerone (R08589, EC 4.1.99.29). Catalysed by 5,8-dihydroxy-2-naphthoate synthase: P8A18_33630.

[Further reactions]
- 4-Hydroxybenzoate + all-trans-Polyprenyl diphosphate => 4-Hydroxy-3-polyprenylbenzoate. all-trans-Polyprenyl diphosphate + 4-Hydroxybenzoate <=> 4-Hydroxy-3-polyprenylbenzoate + Diphosphate (R05000, EC 2.5.1.39). Catalysed by 4-hydroxybenzoate polyprenyltransferase: mqnP (P8A18_14035).
- 2-Methoxy-6-all-trans-polyprenyl-1,4-benzoquinol => 5-Methoxy-2-methyl-3-(all-trans-polyprenyl)benzene-1,4-diol. S-Adenosyl-L-methionine + 2-Methoxy-6-all-trans-polyprenyl-1,4-benzoquinol <=> S-Adenosyl-L-homocysteine + 5-Methoxy-2-methyl-3-(all-trans-polyprenyl)benzene-1,4-diol (R09737, EC 2.1.1.201). Catalysed by demethylmenaquinone methyltransferase / 2-methoxy-6-polyprenyl-1,4-benzoquinol methylase: P8A18_20130.
- Demethylmenaquinol => Menaquinol. Demethylmenaquinol + S-Adenosyl-L-methionine <=> Menaquinol + S-Adenosyl-L-homocysteine (R09736, EC 2.1.1.163). Catalysed by demethylmenaquinone methyltransferase / 2-methoxy-6-polyprenyl-1,4-benzoquinol methylase: P8A18_20130.
- 2-Polyprenyl-6-methoxy-1,4-benzoquinone + S-Adenosyl-L-methionine <=> 2-Polyprenyl-3-methyl-6-methoxy-1,4-benzoquinone + S-Adenosyl-L-homocysteine (R08774). Catalysed by demethylmenaquinone methyltransferase / 2-methoxy-6-polyprenyl-1,4-benzoquinol methylase: P8A18_20130.
